A KEGG organism pathway
Organism: Nocardioides bizhenqiangii (Prokaryotes > Bacteria > Actinomycetota > Nocardioides)
The steps and any description are KEGG's general ones. This genome's genes are matched to them by orthology.
Only part of this genome's gene assignments is listed here.

Reaction sequence 1:
1) L-Ornithine <=> L-Glutamate 5-semialdehyde. L-Ornithine + 2-Oxoglutarate <=> L-Glutamate 5-semialdehyde + L-Glutamate (R00667, EC 2.6.1.13). Catalysed by ornithine--oxo-acid transaminase: rocD (SHK19_03780).
2) L-Glutamate 5-semialdehyde <=> (S)-1-Pyrroline-5-carboxylate. L-Glutamate 5-semialdehyde <=> (S)-1-Pyrroline-5-carboxylate + H2O (R03314). Non-enzymatic.
3) (S)-1-Pyrroline-5-carboxylate <=> L-Proline. L-Proline + NAD+ <=> (S)-1-Pyrroline-5-carboxylate + NADH + H+ (R01248, EC 1.5.1.2). Catalysed by pyrroline-5-carboxylate reductase: proC (SHK19_01650). Alternatively: L-Proline + NADP+ <=> (S)-1-Pyrroline-5-carboxylate + NADPH + H+ (R01251, EC 1.5.1.2). Catalysed by pyrroline-5-carboxylate reductase: proC.
4) L-Proline => (S)-1-Pyrroline-5-carboxylate. L-Proline + Quinone <=> (S)-1-Pyrroline-5-carboxylate + Hydroquinone (R01253, EC 1.5.5.2). Catalysed by proline dehydrogenase: SHK19_01645.

Reaction sequence 2:
1) L-Glutamate => L-Glutamyl 5-phosphate. ATP + L-Glutamate <=> ADP + L-Glutamyl 5-phosphate (R00239, EC 2.7.2.11). Catalysed by glutamate 5-kinase: proB (SHK19_06640).
2) L-Glutamyl 5-phosphate => L-Glutamate 5-semialdehyde. L-Glutamate 5-semialdehyde + Orthophosphate + NADP+ <=> L-Glutamyl 5-phosphate + NADPH + H+ (R03313, EC 1.2.1.41). Catalysed by glutamate-5-semialdehyde dehydrogenase: SHK19_07980.
3) L-Glutamate 5-semialdehyde <=> (S)-1-Pyrroline-5-carboxylate. L-Glutamate 5-semialdehyde <=> (S)-1-Pyrroline-5-carboxylate + H2O (R03314). Non-enzymatic.
4) (S)-1-Pyrroline-5-carboxylate <=> L-Proline. Reaction R01251 (proC), as in step 3 of reaction sequence 1.

Reaction sequence 3 (genes listed for only part of it):
1) Putrescine => N-Acetylputrescine. Reaction R01156.
2) N-Acetylputrescine => N4-Acetylaminobutanal. N-Acetylputrescine + H2O + Oxygen <=> N4-Acetylaminobutanal + Ammonia + Hydrogen peroxide (R04025, EC 1.4.3.4). Catalysed by monoamine oxidase: SHK19_10090.
3) N4-Acetylaminobutanal => 4-Acetamidobutanoate. N4-Acetylaminobutanal + NAD+ + H2O <=> 4-Acetamidobutanoate + NADH + H+ (R05050, EC 1.2.1.3). Catalysed by aldehyde dehydrogenase (NAD+): SHK19_09525, SHK19_12755, SHK19_15115, SHK19_16665, SHK19_17320.
4) 4-Acetamidobutanoate => 4-Aminobutanoate. Reaction R01987.

Further reactions:
* L-Glutamate 5-semialdehyde => L-Glutamate. L-Glutamate 5-semialdehyde + NADP+ + H2O <=> L-Glutamate + NADPH + H+ (R13148, EC 1.2.1.88). Catalysed by 1-pyrroline-5-carboxylate dehydrogenase: pruA (SHK19_06430).
* L-Arginine => L-Ornithine. L-Arginine + 2 H2O <=> L-Ornithine + CO2 + 2 Ammonia (R13308, EC 3.5.3.27). Catalysed by arginine dihydrolase: SHK19_19885.
* N(omega)-Hydroxyarginine => Nitric oxide. 2 N(omega)-Hydroxyarginine + Reduced flavodoxin + 2 Oxygen <=> 2 L-Citrulline + 2 Nitric oxide + Oxidized flavodoxin + 2 H2O (R11713, EC 1.14.14.47). Catalysed by nitric-oxide synthase, bacterial: SHK19_16505.
* 4-Guanidinobutanamide => 4-Guanidinobutanoate. 4-Guanidinobutanamide + H2O <=> 4-Guanidinobutanoate + Ammonia (R03180, EC 3.5.1.4). Catalysed by amidase: SHK19_02160, SHK19_04810, SHK19_07070, SHK19_15275.
* L-Arginine => N(omega)-Hydroxyarginine. 2 L-Arginine + 2 Reduced flavodoxin + 2 Oxygen <=> 2 N(omega)-Hydroxyarginine + 2 Oxidized flavodoxin + 2 H2O (R11712, EC 1.14.14.47). Catalysed by nitric-oxide synthase, bacterial: SHK19_16505.
* 4-Aminobutyraldehyde => 4-Aminobutanoate. 4-Aminobutyraldehyde + NADP+ + H2O <=> 4-Aminobutanoate + NADPH + H+ (R01986, EC 1.2.1.3). Catalysed by aldehyde dehydrogenase (NAD+): SHK19_09525, SHK19_12755, SHK19_15115, SHK19_16665, SHK19_17320.
* 4-Aminobutyraldehyde => 4-Aminobutanoate. 4-Aminobutyraldehyde + NAD+ + H2O <=> 4-Aminobutanoate + NADH + H+ (R02549, EC 1.2.1.3). Catalysed by aldehyde dehydrogenase (NAD+): SHK19_09525, SHK19_12755, SHK19_15115, SHK19_16665, SHK19_17320.
* L-Glutamate 5-semialdehyde => L-Glutamate. L-Glutamate 5-semialdehyde + NAD+ + H2O <=> L-Glutamate + NADH + H+ (R00245, EC 1.2.1.88). Catalysed by 1-pyrroline-5-carboxylate dehydrogenase: pruA.
* (S)-1-Pyrroline-5-carboxylate => L-Glutamate. (S)-1-Pyrroline-5-carboxylate + NAD+ + 2 H2O <=> L-Glutamate + NADH + H+ (R00707, EC 1.2.1.88). Catalysed by 1-pyrroline-5-carboxylate dehydrogenase: pruA.
* L-1-Pyrroline-3-hydroxy-5-carboxylate => Hydroxyproline. Hydroxyproline + NAD+ <=> L-1-Pyrroline-3-hydroxy-5-carboxylate + NADH + H+ (R03291, EC 1.5.1.2). Catalysed by pyrroline-5-carboxylate reductase: proC.
* L-1-Pyrroline-3-hydroxy-5-carboxylate => Hydroxyproline. Hydroxyproline + NADP+ <=> L-1-Pyrroline-3-hydroxy-5-carboxylate + NADPH + H+ (R03293, EC 1.5.1.2). Catalysed by pyrroline-5-carboxylate reductase: proC.
* L-4-Hydroxyglutamate semialdehyde => L-erythro-4-Hydroxyglutamate. L-erythro-4-Hydroxyglutamate + NADH + H+ <=> L-4-Hydroxyglutamate semialdehyde + NAD+ + H2O (R05051, EC 1.2.1.88). Catalysed by 1-pyrroline-5-carboxylate dehydrogenase: pruA.
* L-1-Pyrroline-3-hydroxy-5-carboxylate => L-erythro-4-Hydroxyglutamate. L-1-Pyrroline-3-hydroxy-5-carboxylate + NAD+ + 2 H2O <=> L-erythro-4-Hydroxyglutamate + NADH + H+ (R04444, EC 1.2.1.88). Catalysed by 1-pyrroline-5-carboxylate dehydrogenase: pruA.
* L-1-Pyrroline-3-hydroxy-5-carboxylate => L-erythro-4-Hydroxyglutamate. L-1-Pyrroline-3-hydroxy-5-carboxylate + NADP+ + 2 H2O <=> L-erythro-4-Hydroxyglutamate + NADPH + H+ (R04445, EC 1.2.1.88). Catalysed by 1-pyrroline-5-carboxylate dehydrogenase: pruA.
* D-Proline => 1-Pyrroline-2-carboxylate. D-Proline + Oxygen <=> 1-Pyrroline-2-carboxylate + Hydrogen peroxide (R02894, EC 1.4.3.3). Catalysed by D-amino-acid oxidase: SHK19_14515.

Other genes on the map:
* speB (SHK19_02780): (GenBank) agmatinase [K25365; EC 3.5.3.7, 3.5.3.10]

Name of this pathway: Arginine and proline metabolism - Nocardioides bizhenqiangii
KEGG pathway nbi00330
Class: Metabolism > Amino acid metabolism

Modules complete in this genome:
* Proline biosynthesis, glutamate => proline (M00015)
* Proline degradation, proline => glutamate (M00970)
* Proline metabolism (M00972)
